AGORA2 Odoribacter splanchnicus ERR1204067, a genome-scale metabolic model of Odoribacter splanchnicus ERR1204067: subsystems with one or two reactions
Reactions are grouped by the subsystem they have in other AGORA2 strains.

Aminobenzoate degradation
- 4-nitrophenyl phosphate(2-) + H2O -> H+ + phosphate + 4-Hydroxynitrobenzene, p-Nitrophenol in the cytoplasm. 4-Nitrophenyl phosphate phosphohydrolase (EC 3.1.3.1, 3.1.3.2, 3.1.3.41), encoded by ERR1204067.contigs.RAST.CDS.3202 or ERR1204067.contigs.RAST.CDS.3204 or ERR1204067.contigs.RAST.CDS.2791 or ERR1204067.contigs.RAST.CDS.3864 or ERR1204067.contigs.RAST.CDS.1214.

Fatty acid oxidation
- acyl carrier protein + Acetyl-CoA <-> Acetyl-ACP + CoA in the cytoplasm. Acetyl Coenzyme A Acp Transacylase (EC 2.3.1.38), encoded by (ERR1204067.contigs.RAST.CDS.69 or ERR1204067.contigs.RAST.CDS.1178 or ERR1204067.contigs.RAST.CDS.134 or ERR1204067.contigs.RAST.CDS.1782) and ERR1204067.contigs.RAST.CDS.415.
- acyl carrier protein + Malonyl-CoA <-> CoA + Malonyl-[acyl-carrier protein] in the cytoplasm. Malonyl Coenzyme A-Acp Transacylase (EC 2.3.1.85), encoded by ERR1204067.contigs.RAST.CDS.75 or ERR1204067.contigs.RAST.CDS.3012.

Phosphonate and phosphinate metabolism
- (2-Aminoethyl)phosphonate + Pyruvate -> L-alanine + Phosphonoacetaldehyde in the cytoplasm. 2 aminoethylphosphonate pyruvate transaminase (EC 2.6.1.37), encoded by ERR1204067.contigs.RAST.CDS.3353 or ERR1204067.contigs.RAST.CDS.3352.

Glutathione metabolism
- L-cysteinylglycine + H2O -> L-cysteine + Glycine in the cytoplasm. Alanyl Aminopeptidase (Cys-Gly) (EC 3.4.11.1, 3.4.11.2, 3.4.11.23, 3.4.13.-, 3.4.13.18), encoded by ERR1204067.contigs.RAST.CDS.621 or ERR1204067.contigs.RAST.CDS.3136 or ERR1204067.contigs.RAST.CDS.170 or ERR1204067.contigs.RAST.CDS.2125 or ERR1204067.contigs.RAST.CDS.1479.
- L-cysteinylglycine + L-glutamate -> Reduced glutathione + H2O in the cytoplasm. Gamma-glutamyltransferase (EC 2.3.2.2), no gene assigned.

Beta-alanine metabolism
- L-aspartate + H+ -> beta-alanine + CO2 in the cytoplasm. Aspartate 1-Decarboxylase (EC 4.1.1.11, 4.1.1.15), encoded by ERR1204067.contigs.RAST.CDS.3805.

Benzoate degradation
- 2-Carboxy-2,5-dihydro-5-oxofuran-2-acetate + H+ -> 5-Oxo-4,5-dihydrofuran-2-acetate + CO2 in the cytoplasm. 4-carboxymuconolactone decarboxylase (EC 4.1.1.44), encoded by ERR1204067.contigs.RAST.CDS.661.

Methane metabolism
- CoM-S-S-CoB + Dihydromethanophenazine <-> Coenzyme B + Coenzyme M + Methanophenazine in the cytoplasm. Coenzyme B:coenzyme M:methanophenazine oxidoreductase (EC 1.8.98.1), encoded by ERR1204067.contigs.RAST.CDS.3071 or ERR1204067.contigs.RAST.CDS.3072.

Nucleotide sugar metabolism
- dTTP + D-Glucose 1-phosphate + H+ -> dTDP-glucose(2-) + Diphosphate in the cytoplasm. Glucose-1-Phosphate Thymidylyltransferase (EC 2.7.7.24), encoded by ERR1204067.contigs.RAST.CDS.59 or ERR1204067.contigs.RAST.CDS.108 or ERR1204067.contigs.RAST.CDS.1748.
- dTDP-glucose(2-) -> dTDP-4-dehydro-6-deoxy-alpha-D-glucose(2-) + H2O in the cytoplasm. DTDPglucose 4, 6-Dehydratase (EC 4.2.1.46), encoded by ERR1204067.contigs.RAST.CDS.1 or ERR1204067.contigs.RAST.CDS.1571 or ERR1204067.contigs.RAST.CDS.1751.

tRNA Charging
- ATP + L-glutamate + tRNA (Glu) -> AMP + L-Glutamyl-tRNA(Glu) + Diphosphate in the cytoplasm. Glutamyl-tRNA synthetase (EC 6.1.1.17), encoded by ERR1204067.contigs.RAST.CDS.3835.

Tetrahydrobiopterin metabolism
- GTP + H2O -> 7,8-dihydroneopterin 3-triphosphate(4-) + Formate + H+ in the cytoplasm. GTP Cyclohydrolase I (EC 3.5.4.16), encoded by ERR1204067.contigs.RAST.CDS.3011.

Miscellaneous
- CO2 + H2O <-> H+ + Bicarbonate in the cytoplasm. Carboxylic Acid Dissociation (EC 4.2.1.1), no gene assigned.

Drug metabolism
- ATP [cytoplasm] + H2O [cytoplasm] + potassium [periplasm] -> ADP [cytoplasm] + H+ [periplasm] + potassium [cytoplasm] + phosphate [cytoplasm]. H+/K+ Gastric/Non-Gastric P-ATPase And ABC ATPase, periplasmatic (EC 3.6.3.10, 3.6.3.12), no gene assigned.

Unassigned
- H+ + Oxaloacetate -> CO2 + Pyruvate in the cytoplasm. Oxaloacetate Decarboxylase (EC 1.1.1.38, 1.1.1.40, 4.1.1.-, 4.1.1.3), encoded by ERR1204067.contigs.RAST.CDS.532 or ERR1204067.contigs.RAST.CDS.2066.
- ATP + D-glycerate -> 3-Phospho-D-glycerate + ADP + H+ in the cytoplasm. ATP:(R)-Glycerate 3-Phosphotransferase Ec:2.7.1.31, encoded by ERR1204067.contigs.RAST.CDS.1358.

Aminophosphonate metabolism
- H2O + Phosphonoacetaldehyde -> Acetaldehyde + phosphate in the cytoplasm. phosphonoacetaldehyde hydrolase (EC 3.11.1.1), encoded by ERR1204067.contigs.RAST.CDS.3351.

Glyoxylate and dicarboxylate metabolism
- 2-phosphonatoglycolate(3-) + H2O -> glycolate + phosphate in the cytoplasm. Phosphoglycolate Phosphatase (EC 3.1.3.18), encoded by ERR1204067.contigs.RAST.CDS.622 or ERR1204067.contigs.RAST.CDS.614 or ERR1204067.contigs.RAST.CDS.2549 or ERR1204067.contigs.RAST.CDS.1482.

Oxidative phosphorylation
- H2O + Diphosphate -> H+ + 2 phosphate in the cytoplasm. Inorganic Diphosphatase (EC 3.6.1.1), encoded by ERR1204067.contigs.RAST.CDS.3084.

Others
- NADP+ + Protein dithiol <-> H+ + NADPH + Protein disulfide in the cytoplasm. NADPH protein-disulfide oxidoreductase, encoded by ERR1204067.contigs.RAST.CDS.647 or ERR1204067.contigs.RAST.CDS.3870 or ERR1204067.contigs.RAST.CDS.1322.
- H2O + Peptide-L-methionine + Oxidized thioredoxin <-> Peptide-L-methionine (R)-S-oxide + Reduced thioredoxin in the cytoplasm. Peptide-methionine thioredoxin-disulfide S-oxidoreductase, encoded by ERR1204067.contigs.RAST.CDS.1569.